[NiFe] hydrogenase maturation in Streptomyces chattanoogensis

Class: Protein modification. Proteins placed by automatic annotation (unreviewed entries).

Member. Genes: ADL29_30725 (A0A0N0XUX0)
  C-terminal L-cysteinyl-[HypE protein] + carbamoyl phosphate + ATP + H2O = C-terminal S-carboxamide-L-cysteinyl-[HypE protein] + AMP + phosphate + diphosphate + H(+) [RHEA:55636]
